EMBL GEMs Streptomyces katrae S3: Pyruvate metabolism
Organism: Streptomyces katrae S3
11 reactions and 9 genes.
The model file names no subsystems; reactions are grouped by the subsystem or pathway that their identifiers have in BiGG, VMH, KEGG or MetaCyc, so a group may be only a fragment of its pathway.

reaction | equation | compartment | EC | gene rule | PMID
Acetate kinase | Acetate + ATP <=> Acetyl phosphate + ADP | cytosol | 2.7.2.15 | WP_079429828.1 | -
Phosphotransacetylase | Acetyl-CoA + Phosphate <=> Acetyl phosphate + CoA | cytosol | 2.3.1.8 | WP_079429829.1 | -
Acetyl-CoA synthetase | Acetate + ATP + CoA => Acetyl-CoA + AMP + Diphosphate | cytosol | 6.2.1.1 | WP_079424825.1 or WP_079428196.1 | -
Aldose reductase (acetol) | Acetol + H+ + NADPH => (S)-Propane-1,2-diol + NADP+ | cytosol | - | - | -
Lactate racemase | L-Lactate <=> D-Lactate | cytosol | 5.1.2.1 | - | -
D-Lactaldehyde NAD+ oxidoreductase (glutathione-formylating) | Reduced glutathione + D-Lactaldehyde + NAD+ <=> H+ + (R)-S-Lactoylglutathione + NADH | cytosol | - | WP_079429166.1 | -
Pyruvate flavodoxin oxidoreductase | CoA + H+ + Pyruvate + Flavodoxin (oxidized) - obsolete => Acetyl-CoA + CO2 + Flavodoxin (reduced) - obsolete | cytosol | 1.2.7.-, 1.2.7.1 | WP_079425268.1 and WP_079426465.1 | -
Pyruvate synthase | CoA + 2 Flavodoxin semi oxidized + Pyruvate => Acetyl-CoA + CO2 + 2 Flavodoxin reduced + H+ | cytosol | - | - | -
Pyruvate decarboxylase | H+ + Pyruvate => Acetaldehyde + CO2 | cytosol | 4.1.1.1 | WP_079425387.1 | -
Alcohol dehydrogenase  reverse rxn  acetaldehyde   ethanol | Acetaldehyde + H+ + NADH => Ethanol + NAD+ | cytosol | 1.1.1.71 | WP_079430508.1 | -
Alcohol dehydrogenase (ethanol) | Ethanol + NAD+ <=> Acetaldehyde + H+ + NADH | cytosol | 1.1.1.71 | WP_079429166.1 or WP_079430508.1 | -